Oxidative phosphorylation in Actinoplanes xinjiangensis

Class: Energy metabolism. Proteins placed by automatic annotation (unreviewed entries).

Member: cytochrome-c oxidase (EC 7.1.1.9). Genes: BC793_15310 (A0A316EX03), BC793_10673 (A0A316FK14), BC793_11066 (A0A316FVP1)
  4 Fe(II)-[cytochrome c] + O2 + 8 H(+)(in) = 4 Fe(III)-[cytochrome c] + 2 H2O + 4 H(+)(out) [RHEA:11436]
